One subsystem of AGORA2 Enterococcus saccharolyticus 30 1, a genome-scale metabolic model of Enterococcus saccharolyticus 30 1, version 2.01: 154 reactions and 221 genes (part 2 of 2).

67. Glycyl-L-tyrosine transport via ABC system
   ATP [cytosol] + Glycyl-L-tyrosine [extracellular space] + H2O [cytosol] => ADP [cytosol] + Glycyl-L-tyrosine [cytosol] + H+ [cytosol] + phosphate [cytosol]
   Genes: (HMPREF9478_RS04690 or HMPREF9478_RS12310 or HMPREF9478_RS01435 or HMPREF9478_RS02865) or (HMPREF9478_RS01445 or HMPREF9478_RS12320) or (HMPREF9478_RS01430 or HMPREF9478_RS12315) or (HMPREF9478_RS12335 or HMPREF9478_RS03440 or HMPREF9478_RS02845 or HMPREF9478_RS03665 or HMPREF9478_RS05540 or HMPREF9478_RS01450 or HMPREF9478_RS04670 or HMPREF9478_RS04045 or HMPREF9478_RS08745)

68. H2O Transport via Diffusion
   H2O [extracellular space] <=> H2O [cytosol]

69. Heme transport via ABC system, EC 3.6.3.41
   ATP [cytosol] + H2O [cytosol] + Protoheme [extracellular space] => ADP [cytosol] + H+ [cytosol] + Protoheme [cytosol] + phosphate [cytosol]

70. Mercury (Hg+2) ABC transporter
   ATP [cytosol] + H2O [cytosol] + Hg2+ [cytosol] => ADP [cytosol] + H+ [cytosol] + Hg2+ [extracellular space] + phosphate [cytosol]
   Genes: HMPREF9478_RS08535 or HMPREF9478_RS14675 or HMPREF9478_RS13250 or HMPREF9478_RS05155

71. L-histidine reversible transport via proton symport
   H+ [extracellular space] + L-histidine [extracellular space] <=> H+ [cytosol] + L-histidine [cytosol]

72. Hydroxymethylpyrimidine transport via ABC
   4-Amino-5-hydroxymethyl-2-methylpyrimidine [extracellular space] + ATP [cytosol] + H2O [cytosol] => 4-Amino-5-hydroxymethyl-2-methylpyrimidine [cytosol] + ADP [cytosol] + H+ [cytosol] + phosphate [cytosol]
   Genes: 742813.4.2226_28.peg or 742813.4.2227_29.peg or 742813.4.2228_26.peg

73. Hypoxanthine Transport
   Hypoxanthine [extracellular space] <=> Hypoxanthine [cytosol]
   Genes: HMPREF9478_RS09210 or HMPREF9478_RS04295

74. L-isoleucine transport via ABC system
   ATP [cytosol] + H2O [cytosol] + L-isoleucine [extracellular space] => ADP [cytosol] + H+ [cytosol] + L-isoleucine [cytosol] + phosphate [cytosol]
   Genes: 742813.4.1709_22.peg or 742813.4.1710_23.peg or 742813.4.1711_26.peg or 742813.4.1712_25.peg or 742813.4.1713_24.peg

75. L-isoleucine reversible transport via proton symport
   H+ [extracellular space] + L-isoleucine [extracellular space] <=> H+ [cytosol] + L-isoleucine [cytosol]
   Genes: HMPREF9478_RS01720

76. Transport of L-Isoleucine  via Sodium Symport
   L-isoleucine [extracellular space] + Sodium [extracellular space] => L-isoleucine [cytosol] + Sodium [cytosol]
   Genes: 742813.4.341_27.peg

77. Inulin import through ABC transport system
   ATP [cytosol] + H2O [cytosol] + Chicory inulin [extracellular space] => ADP [cytosol] + H+ [cytosol] + Chicory inulin [cytosol] + phosphate [cytosol]

78. Lactulose transport via proton symport
   H+ [extracellular space] + Lactulose [extracellular space] <=> H+ [cytosol] + Lactulose [cytosol]

79. lactose transport via ABC system (import)
   ATP [cytosol] + H2O [cytosol] + Lactose [extracellular space] => ADP [cytosol] + H+ [cytosol] + Lactose [cytosol] + phosphate [cytosol]
   Genes: unknown gene and HMPREF9478_RS04440 and unknown gene

80. L-leucine transport via ABC system
   ATP [cytosol] + H2O [cytosol] + L-leucine [extracellular space] => ADP [cytosol] + H+ [cytosol] + L-leucine [cytosol] + phosphate [cytosol]
   Genes: 742813.4.1709_22.peg or 742813.4.1710_23.peg or 742813.4.1711_26.peg or 742813.4.1712_25.peg or 742813.4.1713_24.peg

81. L-leucine reversible transport via proton symport
   H+ [extracellular space] + L-leucine [extracellular space] <=> H+ [cytosol] + L-leucine [cytosol]
   Genes: HMPREF9478_RS01720

82. Transport of L-Leucine via Sodium Symport
   L-leucine [extracellular space] + Sodium [extracellular space] => L-leucine [cytosol] + Sodium [cytosol]
   Genes: 742813.4.341_27.peg

83. L-lysine reversible transport via proton symport
   H+ [extracellular space] + L-lysine [extracellular space] <=> H+ [cytosol] + L-lysine [cytosol]
   Genes: 742813.4.342_28.peg

84. L-Lactate Reversible Transport via Proton Symport
   H+ [extracellular space] + L-lactate [extracellular space] <=> H+ [cytosol] + L-lactate [cytosol]

85. maltohexaose transport via ABC system
   ATP [cytosol] + H2O [cytosol] + Maltohexaose [extracellular space] => ADP [cytosol] + H+ [cytosol] + Maltohexaose [cytosol] + phosphate [cytosol]
   Genes: HMPREF9478_RS08330 or HMPREF9478_RS08325 or HMPREF9478_RS08335

86. Maltotriose transport via ABC system, EC 3.6.3
   ATP [cytosol] + H2O [cytosol] + maltotriose [extracellular space] => ADP [cytosol] + H+ [cytosol] + maltotriose [cytosol] + phosphate [cytosol]
   Genes: HMPREF9478_RS08330 and HMPREF9478_RS08325 and HMPREF9478_RS08335 and unknown gene

87. maltose transport via ABC system, EC 3.6.3.19
   ATP [cytosol] + H2O [cytosol] + Maltose [extracellular space] => ADP [cytosol] + H+ [cytosol] + Maltose [cytosol] + phosphate [cytosol]
   Genes: (HMPREF9478_RS04565 and (HMPREF9478_RS02885 or HMPREF9478_RS04570) and (HMPREF9478_RS04560 or HMPREF9478_RS02890)) or HMPREF9478_RS01940 or unknown genes and HMPREF9478_RS04440) or (HMPREF9478_RS08335 and HMPREF9478_RS08330 and HMPREF9478_RS08325)

88. maltose transport via PEP:Pyr PTS
   Maltose [extracellular space] + Phosphoenolpyruvate [cytosol] => Maltose 6-phosphate [cytosol] + Pyruvate [cytosol]
   Genes: unknown gene and (HMPREF9478_RS10900 or HMPREF9478_RS12595) and HMPREF9478_RS06040 and (HMPREF9478_RS10900 or HMPREF9478_RS12595)

89. mannotriose transport via ABC transporter
   ATP [cytosol] + H2O [cytosol] + mannotriose (beta-1,4) [extracellular space] => ADP [cytosol] + H+ [cytosol] + mannotriose (beta-1,4) [cytosol] + phosphate [cytosol]

90. mannose transport via ABC transporter
   ATP [cytosol] + H2O [cytosol] + D-Mannose [extracellular space] => ADP [cytosol] + H+ [cytosol] + D-Mannose [cytosol] + phosphate [cytosol]

91. D-mannose transport via PEP:Pyr PTS
   D-Mannose [extracellular space] + Phosphoenolpyruvate [cytosol] => D-Mannose 6-phosphate [cytosol] + Pyruvate [cytosol]
   Genes: (HMPREF9478_RS05010 or HMPREF9478_RS02965 or HMPREF9478_RS05490 or HMPREF9478_RS00340 or HMPREF9478_RS03210) or ((HMPREF9478_RS02870 or HMPREF9478_RS03300 or HMPREF9478_RS03195 or HMPREF9478_RS02950 or HMPREF9478_RS00365 or HMPREF9478_RS05025 or HMPREF9478_RS00350 or HMPREF9478_RS05480) and unknown gene and (HMPREF9478_RS02955 or HMPREF9478_RS03200 or HMPREF9478_RS05025 or HMPREF9478_RS05480 or HMPREF9478_RS05475 or HMPREF9478_RS00365 or HMPREF9478_RS03300 or HMPREF9478_RS00330 or HMPREF9478_RS02875) and (HMPREF9478_RS03205 or HMPREF9478_RS02960 or HMPREF9478_RS00335 or HMPREF9478_RS05485) and HMPREF9478_RS06040)

92. melibiose transport via ABC system (import)
   ATP [cytosol] + H2O [cytosol] + Melibiose [extracellular space] => ADP [cytosol] + H+ [cytosol] + Melibiose [cytosol] + phosphate [cytosol]

93. L-methionyl-L-alanine transport via ABC system
   ATP [cytosol] + H2O [cytosol] + L-methionyl-L-alanine [extracellular space] => ADP [cytosol] + H+ [cytosol] + L-methionyl-L-alanine [cytosol] + phosphate [cytosol]
   Genes: (HMPREF9478_RS01435 or HMPREF9478_RS04690 or HMPREF9478_RS12310 or HMPREF9478_RS02865) or (HMPREF9478_RS12320 or HMPREF9478_RS01445) or (HMPREF9478_RS12315 or HMPREF9478_RS01430) or (HMPREF9478_RS05540 or HMPREF9478_RS02845 or HMPREF9478_RS03665 or HMPREF9478_RS12335 or HMPREF9478_RS03440 or HMPREF9478_RS04045 or HMPREF9478_RS08745 or HMPREF9478_RS04670 or HMPREF9478_RS01450)

94. D-methionine transport via ABC system
   ATP [cytosol] + H2O [cytosol] + D-Methionine [extracellular space] => ADP [cytosol] + H+ [cytosol] + D-Methionine [cytosol] + phosphate [cytosol]
   Genes: (HMPREF9478_RS01770 or HMPREF9478_RS04665 or WP_005472803.1 or WP_003128136.1 or HMPREF9478_RS05985 or HMPREF9478_RS12485) and (HMPREF9478_RS01765 or HMPREF9478_RS12490 or HMPREF9478_RS05980) and unknown gene

95. L-methionine S-oxide transport via ABC system
   ATP [cytosol] + H2O [cytosol] + L-Methionine Sulfoxide [extracellular space] => ADP [cytosol] + H+ [cytosol] + L-Methionine Sulfoxide [cytosol] + phosphate [cytosol]
   Genes: unknown gene and (HMPREF9478_RS05980 or HMPREF9478_RS12490 or HMPREF9478_RS01765) and (WP_003128136.1 or HMPREF9478_RS05985 or WP_005472803.1 or HMPREF9478_RS04665 or HMPREF9478_RS01770 or HMPREF9478_RS12485)

96. L-methionine R-oxide transport via ABC system
   ATP [cytosol] + H2O [cytosol] + L-methionine-R-sulfoxide [extracellular space] => ADP [cytosol] + H+ [cytosol] + L-methionine-R-sulfoxide [cytosol] + phosphate [cytosol]
   Genes: unknown gene and (HMPREF9478_RS05980 or HMPREF9478_RS12490 or HMPREF9478_RS01765) and (HMPREF9478_RS12485 or WP_005472803.1 or WP_003128136.1 or HMPREF9478_RS05985 or HMPREF9478_RS01770 or HMPREF9478_RS04665)

97. L-methionine transport via ABC system
   ATP [cytosol] + H2O [cytosol] + L-methionine [extracellular space] => ADP [cytosol] + H+ [cytosol] + L-methionine [cytosol] + phosphate [cytosol]
   Genes: 742813.4.1059_23.peg or 742813.4.1256_23.peg or 742813.4.1257_24.peg or 742813.4.1258_25.peg or 742813.4.1455_23.peg or 742813.4.1456_23.peg or 742813.4.1943_23.peg or 742813.4.2588_25.peg or 742813.4.2589_24.peg or 742813.4.2590_23.peg or 742813.4.350_23.peg or 742813.4.351_24.peg or 742813.4.352_25.peg or 742813.4.970_25.peg

98. mannitol transport via PEP:Pyr PTS
   D-Mannitol [extracellular space] + Phosphoenolpyruvate [cytosol] => D-Mannitol 1-phosphate [cytosol] + Pyruvate [cytosol]
   Genes: (HMPREF9478_RS00065 or HMPREF9478_RS00080) and (HMPREF9478_RS00080 or HMPREF9478_RS00065) and HMPREF9478_RS06040 and (HMPREF9478_RS00085 or HMPREF9478_RS04070 or HMPREF9478_RS00075) and unknown gene

99. manganese transport via ABC system, EC 3.6.3.35
   ATP [cytosol] + H2O [cytosol] + Mn2+ [extracellular space] => ADP [cytosol] + H+ [cytosol] + Mn2+ [cytosol] + phosphate [cytosol]
   Genes: unknown gene and HMPREF9478_RS15130 and unknown gene and HMPREF9478_RS04610

100. Nicotinic acid transport in via ABC transporter
   ATP [cytosol] + H2O [cytosol] + Nicotinate [extracellular space] => ADP [cytosol] + H+ [cytosol] + Nicotinate [cytosol] + phosphate [cytosol]
   Genes: 742813.4.966.peg

101. Sodium Proton Antiporter (H:Na Is 1:1)
   H+ [extracellular space] + Sodium [cytosol] <=> H+ [cytosol] + Sodium [extracellular space]
   Genes: (HMPREF9478_RS03770 or HMPREF9478_RS10130) or (unknown gene and (HMPREF9478_RS03770 or HMPREF9478_RS10130))

102. Transport of Ammonium ion, EC 3.2.1.18
   Ammonium [extracellular space] <=> Ammonium [cytosol]

103. O2 transport in via diffusion
   O2 [extracellular space] => O2 [cytosol]

104. Lead (Pb+2) ABC transporter
   ATP [cytosol] + H2O [cytosol] + Lead [cytosol] => ADP [cytosol] + H+ [cytosol] + Lead [extracellular space] + phosphate [cytosol]
   Genes: HMPREF9478_RS05155 or HMPREF9478_RS13250 or HMPREF9478_RS14675 or HMPREF9478_RS08535

105. phosphate transport via ABC system, EC 3.6.3.27
   ATP [cytosol] + H2O [cytosol] + phosphate [extracellular space] => ADP [cytosol] + H+ [cytosol] + 2 phosphate [cytosol]
   Genes: (HMPREF9478_RS08555 or HMPREF9478_RS05585) and HMPREF9478_RS05595 and HMPREF9478_RS05590 and (HMPREF9478_RS05605 or HMPREF9478_RS05600)

106. Transport of Orthophosphate, EC 3.2.1.18
   H+ [extracellular space] + phosphate [extracellular space] <=> H+ [cytosol] + phosphate [cytosol]
   Genes: HMPREF9478_RS11485

107. Pantothenate transport via ECF transporter
   ATP [cytosol] + H2O [cytosol] + (R)-Pantothenate [extracellular space] => ADP [cytosol] + H+ [cytosol] + phosphate [cytosol] + (R)-Pantothenate [cytosol]
   Genes: 742813.4.1010.peg or 742813.4.1589.peg

108. Diphosphate export via proton symport
   H+ [cytosol] + Diphosphate [cytosol] => H+ [extracellular space] + Diphosphate [extracellular space]
   Genes: HMPREF9478_RS11485

109. L-proline transport via ABC system
   ATP [cytosol] + H2O [cytosol] + L-proline [extracellular space] => ADP [cytosol] + H+ [cytosol] + phosphate [cytosol] + L-proline [cytosol]
   Genes: HMPREF9478_RS06885 or HMPREF9478_RS06880

110. Putrescine-ABC transport, EC 3.6.3.31
   ATP [cytosol] + H2O [cytosol] + Putrescine [extracellular space] => ADP [cytosol] + H+ [cytosol] + phosphate [cytosol] + Putrescine [cytosol]
   Genes: (HMPREF9478_RS04000 or HMPREF9478_RS07660) and unknown genes and HMPREF9478_RS07655 and HMPREF9478_RS07650 and unknown gene and HMPREF9478_RS07645

111. Ubiquinone-8 uptake via ABC transporter
   ATP [cytosol] + H2O [cytosol] + Ubiquinone-8 [extracellular space] => ADP [cytosol] + H+ [cytosol] + phosphate [cytosol] + Ubiquinone-8 [cytosol]

112. raffinose transport via ABC system (import)
   ATP [cytosol] + H2O [cytosol] + Raffinose [extracellular space] => ADP [cytosol] + H+ [cytosol] + phosphate [cytosol] + Raffinose [cytosol]

113. riboflavin transport in via proton symport
   H+ [extracellular space] + Riboflavin [extracellular space] => H+ [cytosol] + Riboflavin [cytosol]
   Genes: HMPREF9478_RS09560

114. Postulated Transport Reaction
   Riboflavin [extracellular space] <=> Riboflavin [cytosol]
   Genes: 742813.4.2423.peg

115. Riboflavin Transport (ATP Dependent)
   ATP [cytosol] + H2O [cytosol] + Riboflavin [extracellular space] => ADP [cytosol] + H+ [cytosol] + phosphate [cytosol] + Riboflavin [cytosol]
   Genes: 742813.4.1969.peg

116. salicin transport via PEP:Pyr PTS
   Phosphoenolpyruvate [cytosol] + Salicin [extracellular space] => Pyruvate [cytosol] + Salicin 6-phosphate [cytosol]
   Genes: unknown gene and (HMPREF9478_RS04170 or HMPREF9478_RS00675 or HMPREF9478_RS10830 or HMPREF9478_RS04165 or HMPREF9478_RS05790 or HMPREF9478_RS00765 or HMPREF9478_RS02060 or HMPREF9478_RS04375 or HMPREF9478_RS10205) and (HMPREF9478_RS05790 or HMPREF9478_RS10830 or HMPREF9478_RS04165 or HMPREF9478_RS04170 or HMPREF9478_RS00675 or HMPREF9478_RS00765 or HMPREF9478_RS02060 or HMPREF9478_RS04375 or HMPREF9478_RS10205) and (HMPREF9478_RS05790 or HMPREF9478_RS10830 or HMPREF9478_RS04165 or HMPREF9478_RS04170 or HMPREF9478_RS00675 or HMPREF9478_RS00765 or HMPREF9478_RS04375 or HMPREF9478_RS02060 or HMPREF9478_RS10205) and HMPREF9478_RS06040

117. D sorbitol transport via PEPPyr PTS
   Phosphoenolpyruvate [cytosol] + D-glucitol [extracellular space] => Pyruvate [cytosol] + D-Sorbitol 6-phosphate [cytosol]
   Genes: HMPREF9478_RS06040 and unknown genes and HMPREF9478_RS12225 and unknown gene

118. L-serine reversible transport via proton symport
   H+ [extracellular space] + L-serine [extracellular space] <=> H+ [cytosol] + L-serine [cytosol]

119. Siroheme transport via ABC system
   ATP [cytosol] + H2O [cytosol] + Siroheme [extracellular space] => ADP [cytosol] + H+ [cytosol] + phosphate [cytosol] + Siroheme [cytosol]

120. sulfate transport in via proton symport
   H+ [extracellular space] + sulfate [extracellular space] <=> H+ [cytosol] + sulfate [cytosol]

121. spermidine transport via ABC system, EC 3.6.3.31
   ATP [cytosol] + H2O [cytosol] + Spermidine [extracellular space] => ADP [cytosol] + H+ [cytosol] + phosphate [cytosol] + Spermidine [cytosol]
   Genes: (HMPREF9478_RS04000 or HMPREF9478_RS07660) and unknown gene and HMPREF9478_RS07650 and unknown gene and HMPREF9478_RS07645 and HMPREF9478_RS07655 and unknown gene

122. stachyose transport via ABC system (import)
   ATP [cytosol] + H2O [cytosol] + Stachyose [extracellular space] => ADP [cytosol] + H+ [cytosol] + phosphate [cytosol] + Stachyose [cytosol]

123. succinate transport via proton symport
   H+ [extracellular space] + Succinate [extracellular space] <=> H+ [cytosol] + Succinate [cytosol]

124. sucrose transport via PEP:Pyr PTS, EC 2.7.1.69
   Phosphoenolpyruvate [cytosol] + Sucrose [extracellular space] => Pyruvate [cytosol] + Sucrose 6-phosphate [cytosol]
   Genes: (HMPREF9478_RS01795 or HMPREF9478_RS00870 or HMPREF9478_RS04305) and unknown gene and HMPREF9478_RS06040 and (HMPREF9478_RS01795 or HMPREF9478_RS00870 or HMPREF9478_RS04305)

125. thiamine transport via ABC system
   ATP [cytosol] + H2O [cytosol] + Thiamin [extracellular space] => ADP [cytosol] + H+ [cytosol] + phosphate [cytosol] + Thiamin [cytosol]
   Genes: 742813.4.26.peg

126. Trimethylamine transport via proton symport, reversible
   H+ [extracellular space] + trimethylamine [extracellular space] <=> H+ [cytosol] + trimethylamine [cytosol]

127. trehalose transport via PEP:Pyr PTS, EC 2.7.1.69
   Phosphoenolpyruvate [cytosol] + Trehalose [extracellular space] => Pyruvate [cytosol] + alpha,alpha-Trehalose 6-phosphate [cytosol]
   Genes: HMPREF9478_RS13655 and HMPREF9478_RS13655 and HMPREF9478_RS06040 and unknown gene

128. L-tryptophan reversible transport via proton symport
   H+ [extracellular space] + L-tryptophan [extracellular space] <=> H+ [cytosol] + L-tryptophan [cytosol]

129. uracil transport in via proton symport
   H+ [extracellular space] + uracil [extracellular space] => H+ [cytosol] + uracil [cytosol]
   Genes: HMPREF9478_RS14330

130. L-valine transport via ABC system
   ATP [cytosol] + H2O [cytosol] + L-valine [extracellular space] => ADP [cytosol] + H+ [cytosol] + phosphate [cytosol] + L-valine [cytosol]
   Genes: 742813.4.1709_22.peg or 742813.4.1710_23.peg or 742813.4.1711_26.peg or 742813.4.1712_25.peg or 742813.4.1713_24.peg

131. L-valine reversible transport via proton symport
   H+ [extracellular space] + L-valine [extracellular space] <=> H+ [cytosol] + L-valine [cytosol]
   Genes: HMPREF9478_RS01720

132. L-Valine Transport in via Sodium Symport
   Sodium [extracellular space] + L-valine [extracellular space] => Sodium [cytosol] + L-valine [cytosol]
   Genes: 742813.4.341_27.peg

133. xanthine transport in via proton symport
   H+ [extracellular space] + Xanthine [extracellular space] => H+ [cytosol] + Xanthine [cytosol]
   Genes: 742813.4.2294.peg or 742813.4.702.peg

134. zinc transport via ABC system, EC 3.6.3.5
   ATP [cytosol] + H2O [cytosol] + Zinc [extracellular space] => ADP [cytosol] + H+ [cytosol] + phosphate [cytosol] + Zinc [cytosol]
   Genes: HMPREF9478_RS00135 and HMPREF9478_RS00140 and HMPREF9478_RS00130

135. Major Facilitator (Mfs) Tcdb:2.A.18.6.3
   L-glutamate [extracellular space] + Sodium [extracellular space] => L-glutamate [cytosol] + Sodium [cytosol]
   Genes: HMPREF9478_RS03805

136. Y+Lat2 Utilized Transport
   L-arginine [extracellular space] + Ornithine [cytosol] <=> L-arginine [cytosol] + Ornithine [extracellular space]
   Genes: 742813.4.998.peg

137. Major Facilitator(MFS) TCDB:2.A.1.14.6
   Chloride [extracellular space] <=> Chloride [cytosol]

138. 7-Aminoclonazepam transport, reversible, hypothetical reaction
   7-Aminoclonazepam [extracellular space] <=> 7-Aminoclonazepam [cytosol]

139. 7-Amino Nitrozepam transport, reversible, hypothetical reaction
   7-Amino Nitrozepam [extracellular space] <=> 7-Amino Nitrozepam [cytosol]

140. Chloramphenicol transport, reversible, hypothetical reaction
   Chloramphenicol [extracellular space] <=> Chloramphenicol [cytosol]

141. Clonazepam transport, reversible, hypothetical reaction
   Clonazepam [extracellular space] <=> Clonazepam [cytosol]

142. Nitrosochloramphenicol transport, reversible, hypothetical reaction
   Nitrosochloramphenicol [extracellular space] <=> Nitrosochloramphenicol [cytosol]

143. Nitrazepam transport, reversible, hypothetical reaction
   Nitrazepam, Benzalin, Neozepam [extracellular space] <=> Nitrazepam, Benzalin, Neozepam [cytosol]

144. Copper transport via ABC system, EC 3.6.3.4
   ATP [cytosol] + Cu2+ [extracellular space] + H2O [cytosol] => ADP [cytosol] + Cu2+ [cytosol] + H+ [cytosol] + phosphate [cytosol]
   Genes: HMPREF9478_RS05155 or HMPREF9478_RS02770 or WP_005471912.1 or HMPREF9478_RS13250 or HMPREF9478_RS14675 or HMPREF9478_RS08535

145. Copper export via ATPase, EC 3.6.3, 3.6.3.4
   ATP [cytosol] + Cu2+ [cytosol] + H2O [cytosol] => ADP [cytosol] + Cu2+ [extracellular space] + H+ [cytosol] + phosphate [cytosol]
   Genes: HMPREF9478_RS05155 or WP_005471912.1 or HMPREF9478_RS02770 or HMPREF9478_RS14675 or HMPREF9478_RS13250 or HMPREF9478_RS08535

146. Folate Transport by ABCa11
   ATP [cytosol] + Folate [cytosol] + H2O [cytosol] => ADP [cytosol] + Folate [extracellular space] + H+ [cytosol] + phosphate [cytosol]
   Genes: 742813.4.270_27.peg or 742813.4.271_27.peg or 742813.4.272_26.peg or 742813.4.793_25.peg or 742813.4.980_25.peg

147. Folate Transport via Proton Symport
   Folate [extracellular space] + H+ [extracellular space] <=> Folate [cytosol] + H+ [cytosol]

148. H+/K+ Gastric/Non-Gastric P-ATPase And ABC ATPase, EC 3.6.3.10, 3.6.3.12
   ATP [cytosol] + H2O [cytosol] + potassium [extracellular space] => ADP [cytosol] + H+ [extracellular space] + potassium [cytosol] + phosphate [cytosol]
   Genes: HMPREF9478_RS03235 or HMPREF9478_RS03245

149. potassium transport via uniport reversible (facilitated diffusion)
   potassium [extracellular space] <=> potassium [cytosol]

150. potassium proton antiporter irreversible
   H+ [extracellular space] + potassium [cytosol] => H+ [cytosol] + potassium [extracellular space]
   Genes: (HMPREF9478_RS12575 or HMPREF9478_RS14720) or HMPREF9478_RS10060

151. magnesium transport via ABC system, EC 3.6.3.2
   ATP [cytosol] + H2O [cytosol] + magnesium [extracellular space] => ADP [cytosol] + H+ [cytosol] + magnesium [cytosol] + phosphate [cytosol]

152. magnesium transport in/out via permease (no H+)
   magnesium [cytosol] <=> magnesium [extracellular space]
   Genes: WP_005470715.1 or WP_003127041.1 or WP_003128641.1

153. D-ribose transport out via ABC system
   ATP [cytosol] + H2O [cytosol] + D-ribose [cytosol] => ADP [cytosol] + H+ [cytosol] + phosphate [cytosol] + D-ribose [extracellular space]
   Genes: unknown genes and HMPREF9478_RS02000 and HMPREF9478_RS01990

154. D-ribose transport via ABC system, EC 3.6.3.17
   ATP [cytosol] + H2O [cytosol] + D-ribose [extracellular space] => ADP [cytosol] + H+ [cytosol] + phosphate [cytosol] + D-ribose [cytosol]
   Genes: unknown gene and HMPREF9478_RS02000 and HMPREF9478_RS01990 and unknown gene

Subsystem: Transport, extracellular